Organism: Malus domestica
Source: MapMan bin assignment (PLAZA 5.0)

Genes assigned to this bin (4):
MD00G1171200, MD02G1211000, MD06G1059400, MD07G1114300

MapMan bin: Vesicle trafficking > ER export trafficking > Coat protein II (COPII) coatomer machinery > coat protein recruiting > Sar1-GTPase-regulating protein (Sec16)
Identifier: 22.1.1.2.3
Parent bin: Vesicle trafficking > ER export trafficking > Coat protein II (COPII) coatomer machinery > coat protein recruiting
